# Cell wall organisation > cutin and suberin > cuticular lipid formation > very-long-chain fatty acyl omega-hydroxylase (CYP86B)

Organism: Lolium perenne
Source: MapMan bin assignment (PLAZA 5.0)

Genes assigned to this bin (1):
- V3.Lp_chr1_0G8788

Identifier: 21.9.1.3
Parent bin: Cell wall organisation > cutin and suberin > cuticular lipid formation
